Organism: Tenacibaculum pelagium. Proteins placed by automatic annotation (unreviewed entries).

Sub-pathway: glutathione from L-cysteine and L-glutamate
Step 2 of 2: glutathione synthase (EC 6.3.2.3). Genes: gshB (H3Z83_10925, A0A839ATU0)
  gamma-L-glutamyl-L-cysteine + glycine + ATP = glutathione + ADP + phosphate + H(+) [RHEA:13557]

Pathway: glutathione biosynthesis (sulfur metabolism) in Tenacibaculum pelagium.
